Organism: Colwellia psychrerythraea 34H. Proteins placed by automatic annotation (unreviewed entries).

Member: molybdopterin synthase (EC 2.8.1.12). Genes: moaE (CPS_4638, Q47V87)
  2 [molybdopterin-synthase sulfur-carrier protein]-C-terminal-Gly-aminoethanethioate + cyclic pyranopterin phosphate + H2O = molybdopterin + 2 [molybdopterin-synthase sulfur-carrier protein]-C-terminal Gly-Gly + 2 H(+) [RHEA:26333]
Member: molybdopterin molybdotransferase (EC 2.10.1.1). Genes: moeA (CPS_4632, Q47V93)
  adenylyl-molybdopterin + molybdate = Mo-molybdopterin + AMP + H(+) [RHEA:35047]
Member: GTP 3',8-cyclase (EC 4.1.99.22). Genes: moaA (CPS_4633, Q47V92)
  GTP + AH2 + S-adenosyl-L-methionine = (8S)-3',8-cyclo-7,8-dihydroguanosine 5'-triphosphate + 5'-deoxyadenosine + L-methionine + A + H(+) [RHEA:49576]
Member: cyclic pyranopterin monophosphate synthase (EC 4.6.1.17). Genes: moaC (CPS_4636, Q47V89)
  (8S)-3',8-cyclo-7,8-dihydroguanosine 5'-triphosphate = cyclic pyranopterin phosphate + diphosphate [RHEA:49580]
Other members. Genes: moaD (CPS_4637, Q47V88), moaB (CPS_4635, Q47V90)

Pathway: molybdopterin biosynthesis (cofactor biosynthesis) in Colwellia psychrerythraea 34H.
